Organism: Sodiomyces alkalinus F11. Proteins placed by automatic annotation (unreviewed entries).

Other members. Genes: SODALDRAFT_354108 (A0A3N2Q5E4)

Pathway: biotin biosynthesis (cofactor biosynthesis) in Sodiomyces alkalinus F11.
